Organism: Sitophilus oryzae. Proteins placed by automatic annotation (unreviewed entries).

Sub-pathway: XMP from IMP
Step 1 of 1: IMP dehydrogenase (EC 1.1.1.205). Genes: LOC115882195 (A0A6J2XXZ6), LOC115886179 (A0A6J2YCS5)
  IMP + NAD(+) + H2O = XMP + NADH + H(+) [RHEA:11708]

Pathway: XMP biosynthesis via de novo pathway (purine metabolism) in Sitophilus oryzae.
